EMBL GEMs Flavobacterium cauense R2A 7: Reactions with no subsystem
Organism: Flavobacterium cauense R2A 7
16 reactions and 10 genes.

1. L-alanine dehydrogenase (ALAD_syn), EC 1.4.1.1
   H+ + Nicotinamide adenine dinucleotide - reduced + Ammonium + Pyruvate => L-Alanine + H2O + Nicotinamide adenine dinucleotide  (cytosol)
   Genes: WP_023571371.1

2. Biomass reaction (Growth)
   0.000215957 10-Formyltetrahydrofolate + 0.497466 L-Alanine + 0.000215957 S-Adenosyl-L-methionine + 0.286451 L-Arginine + 0.233442 L-Asparagine + 0.233442 L-Aspartate + 52.4155 ATP + 0.00504062 Calcium + 0.00504062 Chloride + 0.000557809 Coenzyme A + 9.68419e-05 Co2+ + 0.129292 CTP + 0.000686609 Cu2+ + 0.0886878 L-Cysteine + 0.0253397 DATP + 0.0261638 DCTP + 0.0261638 DGTP + 0.0253397 DTTP + 0.000215957 Flavin adenine dinucleotide oxidized + 0.00650293 Fe2+ + 0.00756142 Fe3+ + 0.254849 L-Glutamine + 0.254849 L-Glutamate + 0.59329 Glycine + 0.208303 GTP + 47.0666 H2O + 0.0917461 L-Histidine + 0.281354 L-Isoleucine + 0.189029 Potassium + 0.436303 L-Leucine + 0.332324 L-Lysine + 0.148832 L-Methionine + 0.00840103 Magnesium + 0.000215957 5,10-Methylenetetrahydrofolate + 0.000669178 Mn2+ + 9.68419e-05 Menaquinol 8 + 0.00177318 Nicotinamide adenine dinucleotide + 0.000432883 Nicotinamide adenine dinucleotide phosphate + 0.179414 L-Phenylalanine + 0.214074 L-Proline + 0.000215957 Pyridoxal 5'-phosphate + 0.000215957 Riboflavin + 0.208977 L-Serine + 0.004201 Sulfate + 0.000215957 5,6,7,8-Tetrahydrofolate + 0.000215957 Thiamine diphosphate + 0.245675 L-Threonine + 0.0550478 L-Tryptophan + 0.133541 L-Tyrosine + 0.0968419 Undecaprenyl-diphospho-N-acetylmuramoyl-(N-acetylglucosamine)-L-ala-D-glu-meso-2,6-diaminopimeloyl-D-ala-D-ala + 0.139553 UTP + 0.409798 L-Valine + 0.000330231 Zinc => 52.2462 ADP + 52.2462 H+ + 52.242 Phosphate + 0.749462 Diphosphate  (cytosol)

3. Arsenate reductase (thioredoxin) (ASR2), EC 1.20.4.4
   Arsenate + Reduced thioredoxin => Arsenite + H2O + Oxidized thioredoxin  (cytosol)
   Genes: WP_023571470.1

4. 3 hydroxyacyl CoA dehydratase  3 hydroxydodecanoyl CoA (ECOAH5_2)
   (S)-3-Hydroxydodecanoyl-CoA <=> H2O + Trans Dodec 2 enoyl CoA  (cytosol)

5. Glutathione peroxidase (GTHPe_1)
   Oxidized glutathione + 2 H2O <=> 2 Reduced glutathione + Hydrogen peroxide  (extracellular space)
   Genes: WP_023569763.1

6. 3 hydroxyacyl CoA dehydrogenase  acetoacetyl CoA (HACD1_2)
   Acetoacetyl-CoA + H+ + Nicotinamide adenine dinucleotide - reduced <=> Nicotinamide adenine dinucleotide + S 3 Hydroxybutyryl CoA  (cytosol)
   Genes: WP_023571709.1 or WP_023571787.1

7. 3 hydroxyacyl CoA dehydratase  3 hydroxybutanoyl CoA (ECOAH1_2)
   S 3 Hydroxybutyryl CoA <=> Crotonoyl-CoA + H2O  (cytosol)

8. IMP cyclohydrolase (ICH), EC 3.5.4.10
   5-Formamido-1-(5-phospho-D-ribosyl)imidazole-4-carboxamide => H2O + IMP  (cytosol)
   Genes: WP_023569284.1

9. Phosphoglycerate kinase (PGK_1)
   3-Phospho-D-glyceroyl phosphate + ADP <=> 3-Phospho-D-glycerate + ATP  (cytosol)
   Genes: WP_023569694.1

10. Phosphoglycerate mutase (PGM_1), EC 5.4.2.12
   3-Phospho-D-glycerate <=> D-Glycerate 2-phosphate  (cytosol)
   Genes: WP_081709374.1

11. Pyruvate synthase (POR_2)
   Coenzyme A + Pyruvate + Ferredoxin (oxidized form 4:2) <=> Acetyl-CoA + CO2 + H+ + Ferredoxin (reduced form 4:2)  (cytosol)

12. Hydroxymethylglutaryl CoA synthase (ir) (HMGCOASi), EC 2.3.3.10
   Acetoacetyl-CoA + Acetyl-CoA + H2O => Coenzyme A + H+ + Hydroxymethylglutaryl CoA  (cytosol)

13. Hydroxymethylglutaryl CoA reductase (ir) (HMGCOARi), EC 1.1.1.34
   2 H+ + 2 Nicotinamide adenine dinucleotide phosphate - reduced + Hydroxymethylglutaryl CoA => Coenzyme A + 2 Nicotinamide adenine dinucleotide phosphate + R Mevalonate  (cytosol)
   Genes: WP_023569303.1

14. SCYSSL (SCYSSL_1)
   2 Reduced glutathione + S-Sulfo-L-cysteine <=> L-Cysteine + Oxidized glutathione + H+ + Sulfite  (cytosol)

15. O succinylhomoserine lyase  L cysteine (SHSL1_1)
   L-Cysteine + O-Succinyl-L-homoserine => H+ + Succinate + L Cystathionine  (cytosol)

16. Cystathionine g lyase (CYSTGL_1)
   H2O + L Cystathionine => 2-Oxobutanoate + L-Cysteine + Ammonium  (cytosol)
   Genes: WP_023571087.1